One subsystem of Aor_draft (panAsp-GEM), a genome-scale metabolic model of Aspergillus oryzae: 19 reactions and 5 genes.

1. CO2 peroxisomal membrane transport
   CO2 [peroxisome] <-> CO2 [cytoplasm]

2. H2O peroxisomal membrane transport
   H2O [peroxisome] <-> H2O [cytoplasm]

3. O2 peroxisomal membrane transport
   oxygen [peroxisome] <-> oxygen [cytoplasm]

4. Isocitrate/malate peroxisomal membrane transport
   isocitrate [cytoplasm] + (S)-malate [peroxisome] -> (S)-malate [cytoplasm] + isocitrate [peroxisome]

5. Succinate peroxisomal membrane transport
   succinate [peroxisome] <-> succinate [cytoplasm]

6. Malic acid transport protein
   (S)-malate [peroxisome] -> (S)-malate [cytoplasm]
   Genes: AO090005000361

7. 3-hydroxy-isobutyrate peroxisomal membrane transport
   5-hydroxyisourate [peroxisome] <-> 5-hydroxyisourate [cytoplasm]

8. 2-oxoglutarate peroxisomal membrane transport
   2-oxoglutarate [peroxisome] -> 2-oxoglutarate [cytoplasm]

9. Allantoate transporter
   allantoate [peroxisome] <-> allantoate [cytoplasm]
   Genes: AO090003000496

10. Allantoate transporter
   allantoate [peroxisome] <-> allantoate [cytoplasm]
   Genes: AO090009000507

11. Urea active transporter
   urea [peroxisome] <-> urea [cytoplasm]
   Genes: AO090003000854

12. Urea active transporter
   urea [peroxisome] <-> urea [cytoplasm]
   Genes: AO090003001423

13. Pyruvate peroxisomal membrane transport
   pyruvate [peroxisome] -> pyruvate [cytoplasm]

14. Propanoyl-CoA peroxisomal membrane transport
   propionyl-CoA [peroxisome] <-> propionyl-CoA [cytoplasm]

15. Glycoaldehyde peroxisomal membrane transport
   glycoaldehyde [peroxisome] <-> glycoaldehyde [cytoplasm]

16. Oxaloacetate peroxisomal membrane transport
   oxaloacetate [peroxisome] <-> oxaloacetate [cytoplasm]

17. Xanthine peroxisomal membrane transport
   xanthine [peroxisome] <-> xanthine [cytoplasm]

18. Ureidoglycolate peroxisomal membrane transport
   (-)-ureidoglycolate [cytoplasm] -> (-)-ureidoglycolate [peroxisome]

19. H2O2 peroxisomal membrane transport
   hydrogen peroxide [peroxisome] <-> hydrogen peroxide [cytoplasm]

Subsystem: Transport, peroxisomal membrane